L-phenylalanine degradation in Sinorhizobium sojae CCBAU 05684

Class: Amino-acid degradation. Proteins placed by automatic annotation (unreviewed entries).

Sub-pathway: acetoacetate and fumarate from L-phenylalanine
Step 4 of 6: homogentisate 1,2-dioxygenase (EC 1.13.11.5). Genes: hmgA (SJ05684_c29560, A0A249PEZ2)
  homogentisate + O2 = 4-maleylacetoacetate + H(+) [RHEA:15449]
